# Riboflavin metabolism - Pseudodesulfovibrio portus
KEGG pathway ppor00740
Organism: Pseudodesulfovibrio portus (Prokaryotes > Bacteria > Thermodesulfobacteriota > Pseudodesulfovibrio)
Projected from a reference pathway through KEGG orthologs, so not all of it need apply to this organism.
Class: Metabolism > Metabolism of cofactors and vitamins

## Riboflavin biosynthesis, plants and bacteria, GTP => riboflavin/FMN/FAD (module M00125, partly present)
(1) GTP => 2,5-Diamino-6-(5-phospho-D-ribosylamino)pyrimidin-4(3H)-one. GTP + 4 H2O <=> Formate + 2,5-Diamino-6-(5-phospho-D-ribosylamino)pyrimidin-4(3H)-one + 2 Orthophosphate (R00425, EC 3.5.4.25). Catalysed by 3,4-dihydroxy 2-butanone 4-phosphate synthase / GTP cyclohydrolase II: ribAB (JCM14722_12820).
(2) 2,5-Diamino-6-(5-phospho-D-ribosylamino)pyrimidin-4(3H)-one => 5-Amino-6-(5'-phosphoribosylamino)uracil. 2,5-Diamino-6-(5-phospho-D-ribosylamino)pyrimidin-4(3H)-one + H2O <=> 5-Amino-6-(5'-phosphoribosylamino)uracil + Ammonia (R03459, EC 3.5.4.26). Catalysed by diaminohydroxyphosphoribosylaminopyrimidine deaminase / 5-amino-6-(5-phosphoribosylamino)uracil reductase: ribD (JCM14722_12750).
(3) 5-Amino-6-(5'-phosphoribosylamino)uracil => 5-Amino-6-(5'-phospho-D-ribitylamino)uracil. 5-Amino-6-(5'-phospho-D-ribitylamino)uracil + NADP+ <=> 5-Amino-6-(5'-phosphoribosylamino)uracil + NADPH + H+ (R03458, EC 1.1.1.193). Catalysed by diaminohydroxyphosphoribosylaminopyrimidine deaminase / 5-amino-6-(5-phosphoribosylamino)uracil reductase: ribD.
(4) 5-Amino-6-(5'-phospho-D-ribitylamino)uracil => 5-Amino-6-(1-D-ribitylamino)uracil. Reaction R07280. No gene is listed for this step.
(5) New starting compound: D-Ribulose 5-phosphate => L-3,4-Dihydroxybutan-2-one 4-phosphate. D-Ribulose 5-phosphate <=> L-3,4-Dihydroxybutan-2-one 4-phosphate + Formate (R07281, EC 4.1.99.12). Catalysed by 3,4-dihydroxy 2-butanone 4-phosphate synthase: ribB (JCM14722_13410); 3,4-dihydroxy 2-butanone 4-phosphate synthase / GTP cyclohydrolase II: ribAB.
(6) 5-Amino-6-(1-D-ribitylamino)uracil + L-3,4-Dihydroxybutan-2-one 4-phosphate => 6,7-Dimethyl-8-(D-ribityl)lumazine. 5-Amino-6-(1-D-ribitylamino)uracil + L-3,4-Dihydroxybutan-2-one 4-phosphate <=> 6,7-Dimethyl-8-(D-ribityl)lumazine + 2 H2O + Orthophosphate (R04457, EC 2.5.1.78). Catalysed by 6,7-dimethyl-8-ribityllumazine synthase: ribH (JCM14722_12830).
(7) 6,7-Dimethyl-8-(D-ribityl)lumazine => Riboflavin. 2 6,7-Dimethyl-8-(D-ribityl)lumazine <=> Riboflavin + 5-Amino-6-(1-D-ribitylamino)uracil (R00066, EC 2.5.1.9). Catalysed by riboflavin synthase: ribE (JCM14722_12790).
(8) Riboflavin => FMN. ATP + Riboflavin <=> ADP + FMN (R00549, EC 2.7.1.26). Catalysed by riboflavin kinase / FMN adenylyltransferase: ribF (JCM14722_26050).
(9) FMN => FAD. ATP + FMN <=> Diphosphate + FAD (R00161, EC 2.7.7.2). Catalysed by riboflavin kinase / FMN adenylyltransferase: ribF.

## Further reactions
* Dimethylallyl phosphate + Reduced FMN => Prenylated FMNH2. Dimethylallyl phosphate + Reduced FMN <=> Prenylated FMNH2 + Orthophosphate (R11225, EC 2.5.1.129). Catalysed by flavin prenyltransferase: ubiX (JCM14722_06720).
* Prenol => Dimethylallyl phosphate. Prenol + ATP <=> Dimethylallyl phosphate + ADP (R12897, EC 2.7.1.-). Catalysed by hydroxyethylthiazole kinase: thiM (JCM14722_18170).

## Compounds on the reference map, across all species
FAD; GTP; FMN; D-Ribulose 5-phosphate; Dimethylallyl diphosphate; Riboflavin; Ribitol; Reduced riboflavin; 5-Amino-6-(5'-phosphoribosylamino)uracil; 2,5-Diamino-6-(5-phospho-D-ribosylamino)pyrimidin-4(3H)-one; FADH2; Prenol; Lumichrome; Reduced FMN; Dimethylbenzimidazole; 6,7-Dimethyl-8-(D-ribityl)lumazine; 5-Amino-6-(5'-phospho-D-ribitylamino)uracil; 5-Amino-6-(1-D-ribitylamino)uracil; 7-Hydroxy-6-methyl-8-ribityllumazine; L-3,4-Dihydroxybutan-2-one 4-phosphate; 2-Amino-5-formylamino-6-(5-phospho-D-ribosylamino)pyrimidin-4(3H)-one; 2,5-Diamino-6-(5-phospho-D-ribitylamino)pyrimidin-4(3H)-one; Dimethylallyl phosphate; Prenylated FMNH2

## Related pathways
* Pentose phosphate pathway; Pentose and glucuronate interconversions; Purine metabolism; Porphyrin metabolism; Terpenoid backbone biosynthesis
